One subsystem of Path2Models BMID000000141879, a genome-scale metabolic model of Psychrobacter cryohalolentis (strain K5): 2 reactions and 3 genes.
The model assigns no subsystems; reactions are grouped by the KEGG pathway of their KEGG reaction, so a group may be only a fragment of its pathway. Arrows are two-way because the pipeline did not curate directions.

- 2 H(+) + flavin mononucleotide + NADPH ⇌ FMNH2 + NADP(+) in the intracellular. FMNH2:NADP+ oxidoreductase (EC 1.5.1.-, 1.5.1.29, 1.5.1.38, 1.5.1.39), encoded by MetaCyc_GHE9_1495_MONOMER.
- 2 H(+) + NADH(2-) + flavin mononucleotide ⇌ FMNH2 + NAD(+) in the intracellular. FMNH2:NAD+ oxidoreductase (EC 1.5.1.-, 1.5.1.29, 1.5.1.39, 1.5.1.41, 1.5.1.42), encoded by MetaCyc_GHE9_201_MONOMER or MetaCyc_GHE9_1357_MONOMER.

Genes: MetaCyc_GHE9_1495_MONOMER, MetaCyc_GHE9_201_MONOMER, MetaCyc_GHE9_1357_MONOMER

Subsystem: Butirosin and neomycin biosynthesis